# Cell cycle organisation > mitosis and meiosis > sister chromatid separation > cohesin loading > SCC2-SCC4 adherin complex > adherin (SCC4)

Organism: Tripterygium wilfordii
Source: MapMan bin assignment (PLAZA 5.0)

Genes assigned to this bin (1):
- TWI31G0750

Identifier: 13.3.4.2.1.2
Parent bin: Cell cycle organisation > mitosis and meiosis > sister chromatid separation > cohesin loading > SCC2-SCC4 adherin complex
